FAD biosynthesis in Marinomonas ushuaiensis DSM 15871

Class: Cofactor biosynthesis. Proteins placed by automatic annotation (unreviewed entries).

Sub-pathway: FAD from FMN
Step 1 of 1: FAD synthase (EC 2.7.7.2); riboflavin kinase (EC 2.7.1.26). Genes: MUS1_05105 (X7E4B9)
  FMN + ATP + H(+) = FAD + diphosphate [RHEA:17237]
  riboflavin + ATP = FMN + ADP + H(+) [RHEA:14357]
